Vancomycin resistance - Nocardioides renjunii
KEGG pathway nrn01502
Organism: Nocardioides renjunii (Prokaryotes > Bacteria > Actinomycetota > Nocardioides)
Genes are placed on KEGG's reference pathway by orthology. The organism may not use every step.
Only part of this genome's gene assignments is listed here.
Class: Human Diseases > Drug resistance: antimicrobial

## Genes
  mraY (SHK17_13075): phospho-N-acetylmuramoyl-pentapeptide-transferase [K01000; EC 2.7.8.13]
  alr (SHK17_04395): alanine racemase [K01775; EC 5.1.1.1]
  alr (SHK17_19405): alanine racemase [K01775; EC 5.1.1.1]
  murF (SHK17_13080): UDP-N-acetylmuramoyl-tripeptide--D-alanyl-D-alanine ligase [K01929; EC 6.3.2.10]
  murG (SHK17_13060): UDP-N-acetylglucosamine--N-acetylmuramyl-(pentapeptide) pyrophosphoryl-undecaprenol N-acetylglucosamine transferase [K02563; EC 2.4.1.227]
  SHK17_15920: M15 family metallopeptidase [K07260; EC 3.4.17.14]
